EMBL GEMs Bradyrhizobium oligotrophicum S58: Oxidative Phosphorylation
Organism: Bradyrhizobium oligotrophicum S58
30 reactions and 40 genes.
The model file names no subsystems; reactions are grouped by the subsystem or pathway that their identifiers have in BiGG, VMH, KEGG or MetaCyc, so a group may be only a fragment of its pathway.

1. Calcium transport via ABC system (CA2abc), EC 3.6.3.8
   ATP [cytosol] + H2O [cytosol] + Calcium [extracellular space] => ADP [cytosol] + Calcium [cytosol] + H+ [cytosol] + Phosphate [cytosol]
   Genes: S58_RS02935

2. Cytochrome oxidase bd (ubiquinol-8: 2 protons) (periplasm) (CYTBDpp)
   2 H+ [cytosol] + 0.5 O2 [cytosol] + Ubiquinol-8 [cytosol] => H2O [cytosol] + Ubiquinone-8 [cytosol] + 2 H+ [periplasm]
   Genes: cydB and S58_RS03120

3. Cytochrome oxidase bo3 (ubiquinol-8: 2.5 protons) (CYTBO3)
   2.5 H+ [cytosol] + 0.5 O2 [cytosol] + Ubiquinol-8 [cytosol] => H2O [cytosol] + Ubiquinone-8 [cytosol] + 2.5 H+ [extracellular space]
   Genes: cyoD and cyoC and cyoB and S58_RS25520

4. Cytochrome oxidase bo3 (ubiquinol-8: 4 protons) (periplasm) (CYTBO3_4pp)
   4 H+ [cytosol] + 0.5 O2 [cytosol] + Ubiquinol-8 [cytosol] => H2O [cytosol] + Ubiquinone-8 [cytosol] + 4 H+ [periplasm]
   Genes: (S58_RS25515 and cyoD and cyoB and S58_RS25520) or (cyoD and cyoC and cyoB and cyoA) or (cyoD and cyoC and cyoB and S58_RS25520)

5. Glycerol-3-phosphate dehydrogenase (ubiquinone-8) (G3PD5)
   Glycerol 3-phosphate + Ubiquinone-8 => Dihydroxyacetone phosphate + Ubiquinol-8  (cytosol)
   Genes: S58_RS14130 or glpD

6. Glucose dehydrogenase (ubiquinone-8 as acceptor) (GLCDe)
   Ubiquinone-8 [cytosol] + D-Glucose [extracellular space] + H2O [extracellular space] => Ubiquinol-8 [cytosol] + D-Gluconate [extracellular space] + H+ [extracellular space]
   Genes: S58_RS34520

7. Glucose dehydrogenase (ubiquinone-8 as acceptor) (periplasm) (GLCDpp)
   Ubiquinone-8 [cytosol] + D-Glucose [periplasm] + H2O [periplasm] => Ubiquinol-8 [cytosol] + D-Gluconate [periplasm] + H+ [periplasm]
   Genes: S58_RS13200 or S58_RS34520 or WP_083938797.1 or WP_083938819.1

8. Hydrogenase (ubiquinone-8: 2 protons) (HYD1)
   2 H+ [cytosol] + H2 [cytosol] + Ubiquinone-8 [cytosol] => Ubiquinol-8 [cytosol] + 2 H+ [extracellular space]
   Genes: cybH and S58_RS28675 and S58_RS28680

9. Hydrogenase (ubiquinone-8: 2 protons) (periplasm) (HYD1pp)
   2 H+ [cytosol] + H2 [cytosol] + Ubiquinone-8 [cytosol] => Ubiquinol-8 [cytosol] + 2 H+ [periplasm]
   Genes: cybH and S58_RS28675 and S58_RS28680

10. Hydrogenase (menaquinone8: 2 protons) (periplasm) (HYD2pp)
   2 H+ [cytosol] + H2 [cytosol] + Menaquinone 8 [cytosol] => Menaquinol 8 [cytosol] + 2 H+ [periplasm]
   Genes: cybH and S58_RS28675 and S58_RS28680

11. L-Lactate dehydrogenase (ubiquinone) (L_LACD2), EC 1.1.2.3
   L-Lactate + Ubiquinone-8 => Pyruvate + Ubiquinol-8  (cytosol)
   Genes: S58_RS30045

12. Pyruvate oxidase (POX)
   H2O + Pyruvate + Ubiquinone-8 => Acetate + CO2 + Ubiquinol-8  (cytosol)
   Genes: poxB

13. L-Lactate dehydrogenase (menaquinone) (L_LACD3), EC 1.1.2.3
   L-Lactate + Menaquinone 8 => Menaquinol 8 + Pyruvate  (cytosol)
   Genes: S58_RS30045

14. NADH dehydrogenase (menaquinone-8 & 0 protons) (NADH10)
   H+ + Menaquinone 8 + NADH => Menaquinol 8 + NAD+  (cytosol)
   Genes: wrbA or S58_RS25950

15. NADH dehydrogenase (ubiquinone-8 ) (NADH5)
   H+ + NADH + Ubiquinone-8 => NAD+ + Ubiquinol-8  (cytosol)
   Genes: S58_RS25950

16. NADPH Quinone Reductase (Ubiquinone-8) (NADPHQR2)
   H+ + NADPH + Ubiquinone-8 => NADP+ + Ubiquinol-8  (cytosol)
   Genes: S58_RS09900 or S58_RS11555 or S58_RS30535

17. NADPH Quinone Reductase (Menaquinone-8) (NADPHQR3)
   H+ + Menaquinone 8 + NADPH => Menaquinol 8 + NADP+  (cytosol)
   Genes: S58_RS09900 or wrbA

18. NAD transhydrogenase (NADTRHD), EC 1.6.1.3
   NAD+ + NADPH => NADH + NADP+  (cytosol)
   Genes: S58_RS06440 and S58_RS06450

19. Nitrite Reductase (NADH) (NTRIR2x), EC 1.7.1.4
   5 H+ + 3 NADH + Nitrite => 2 H2O + 3 NAD+ + Ammonium  (cytosol)
   Genes: WP_015664211.1 and S58_RS25180

20. QRr
   H+ + NADPH + Ubiquinone => NADP+ + Ubiquinol  (cytosol)
   Genes: S58_RS05970

21. NAD(P) transhydrogenase (THD2), EC 1.6.1.1
   NADH [cytosol] + NADP+ [cytosol] + 2 H+ [extracellular space] => 2 H+ [cytosol] + NAD+ [cytosol] + NADPH [cytosol]
   Genes: S58_RS06440 and S58_RS06450

22. NAD(P) transhydrogenase (periplasm) (THD2pp), EC 1.6.1.1
   NADH [cytosol] + NADP+ [cytosol] + 2 H+ [periplasm] => 2 H+ [cytosol] + NAD+ [cytosol] + NADPH [cytosol]
   Genes: S58_RS06440 and S58_RS06450

23. Thioredoxin reductase (NADPH) (TRDR), EC 1.8.1.9
   H+ + NADPH + Oxidized thioredoxin => NADP+ + Reduced thioredoxin  (cytosol)
   Genes: S58_RS03640 or S58_RS04015 or trxB or S58_RS12760 or trxC or (trxA and trxB) or (trxB and trxC)

24. CYO1a
   2 H+ [cytosol] + 2 Ferricytochrome c [cytosol] + Ubiquinol [cytosol] => 2 H+ [extracellular space] + 2 Ferrocytochrome c C42H53FeN8O6S2 [cytosol] + Ubiquinone [cytosol]

25. CYO1b
   0.5 O2 + 2 Ferrocytochrome c C42H53FeN8O6S2 => H2O + 2 Ferricytochrome c  (cytosol)
   Genes: ctaD and S58_RS03705 and coxB and S58_RS03700

26. Hydrogenase (Demethylmenaquinone-8: 2 protons) (HYD3), EC 1.18.99.1
   2-Demethylmenaquinone 8 [cytosol] + 2 H+ [cytosol] + H2 [cytosol] => 2-Demethylmenaquinol 8 [cytosol] + 2 H+ [extracellular space]
   Genes: cybH and S58_RS28675 and S58_RS28680

27. Trimethylamine N-oxide reductase (demethylmenaquinol 8) (TMAOR2e)
   2-Demethylmenaquinol 8 [cytosol] + H+ [extracellular space] + Trimethylamine N-oxide [extracellular space] => 2-Demethylmenaquinone 8 [cytosol] + H2O [extracellular space] + Trimethylamine [extracellular space]

28. Hydrogenase (Demethylmenaquinone-8: 2 protons) (periplasm) (HYD3pp), EC 1.18.99.1
   2-Demethylmenaquinone 8 [cytosol] + 2 H+ [cytosol] + H2 [cytosol] => 2-Demethylmenaquinol 8 [cytosol] + 2 H+ [periplasm]
   Genes: cybH and S58_RS28675 and S58_RS28680

29. NADH dehydrogenase (demethylmenaquinone-8 & 0 protons) (NADH9)
   2-Demethylmenaquinone 8 + H+ + NADH => 2-Demethylmenaquinol 8 + NAD+  (cytosol)
   Genes: S58_RS25950

30. NADPH Quinone Reductase (2-Demethylmenaquinone-8) (NADPHQR4)
   2-Demethylmenaquinone 8 + H+ + NADPH => 2-Demethylmenaquinol 8 + NADP+  (cytosol)
   Genes: S58_RS09900

Genes: S58_RS02935, ctaD, S58_RS03705, coxB, S58_RS03700, cydB, S58_RS03120, cyoD, cyoC, cyoB, S58_RS25520, S58_RS25515, cyoA, S58_RS14130, glpD, S58_RS34520, S58_RS13200, WP_083938797.1, WP_083938819.1, cybH, S58_RS28675, S58_RS28680, S58_RS30045, wrbA, S58_RS25950, S58_RS09900, S58_RS11555, S58_RS30535, S58_RS06440, S58_RS06450, WP_015664211.1, S58_RS25180, poxB, S58_RS05970, S58_RS03640, S58_RS04015, trxB, S58_RS12760, trxC, trxA